# Htt
Organism: Mus musculus (translated from human by orthology)
Identifier: P42859
Protein name: Huntingtin

Regulation collected from pathway and interaction resources:
Phosphorylation at Thr3 by Map4k4 [PhosphoSite]; Map4k2 [PhosphoSite]; Ikbkb [PhosphoSite]
Phosphorylation at Ser13 by Tbk1 [PhosphoSite, SIGNOR; PMID 32757223]; Ikbkb [PhosphoSite, Sparser; PMID 32560122]; Csnk2a1 [PhosphoSite]; Ikbke [PhosphoSite]; Map4k4 [PhosphoSite]
Phosphorylation at Ser16 by Ikbkb [PhosphoSite, Sparser; PMID 32560122]; Tbk1 [PhosphoSite]; Csnk2a1 [PhosphoSite]
Phosphorylation at Ser120 by Nlk [PhosphoSite]
Phosphorylation at Ser398 by Sgk1 [HPRD, PhosphoSite, SIGNOR, phosphoELM; PMID 14725621]; Akt1 [HPRD, KEA, PhosphoSite, SIGNOR, phosphoELM; PMID 12062094]; Pdk1 [HPRD, PhosphoSite, phosphoELM]; Sgk2 [HPRD, PhosphoSite, phosphoELM]; Sgk3 [HPRD, PhosphoSite, phosphoELM]
Phosphorylation at Ser411 by Cdk5 [PhosphoSite]
Phosphorylation at Ser1159 by Cdk5 [HPRD, PhosphoSite, SIGNOR, dbPTM; PMID 17611284, 18691976]
Phosphorylation at Ser1179 by Cdk5 [HPRD, PhosphoSite, SIGNOR, dbPTM; PMID 17611284, 18691976, 19413330]